Organism: Streptomyces coryli. Proteins placed by automatic annotation (unreviewed entries).

Sub-pathway: chorismate from D-erythrose 4-phosphate and phosphoenolpyruvate
Step 1 of 7: 3-deoxy-7-phosphoheptulonate synthase (EC 2.5.1.54). Genes: G5C51_38490 (A0A6G4UC07)
  D-erythrose 4-phosphate + phosphoenolpyruvate + H2O = 7-phospho-2-dehydro-3-deoxy-D-arabino-heptonate + phosphate [RHEA:14717]
Step 2 of 7: 3-dehydroquinate synthase (EC 4.2.3.4). Genes: aroB (G5C51_03945, A0A6G4TVB7)
  7-phospho-2-dehydro-3-deoxy-D-arabino-heptonate = 3-dehydroquinate + phosphate [RHEA:21968]
Step 3 of 7: 3-dehydroquinate dehydratase (EC 4.2.1.10). Genes: aroQ (G5C51_03940, A0A6G4TVJ0)
  3-dehydroquinate = 3-dehydroshikimate + H2O [RHEA:21096]
Step 4 of 7: shikimate dehydrogenase (NADP(+)) (EC 1.1.1.25). Genes: aroE (G5C51_01490, A0A6G4TU03)
  shikimate + NADP(+) = 3-dehydroshikimate + NADPH + H(+) [RHEA:17737]
Step 5 of 7: shikimate kinase (EC 2.7.1.71). Genes: aroK (G5C51_03950, A0A6G4TSR2)
  shikimate + ATP = 3-phosphoshikimate + ADP + H(+) [RHEA:13121]
Step 6 of 7: 3-phosphoshikimate 1-carboxyvinyltransferase (EC 2.5.1.19). Genes: aroA (G5C51_35005, A0A6G4UA15)
  3-phosphoshikimate + phosphoenolpyruvate = 5-O-(1-carboxyvinyl)-3-phosphoshikimate + phosphate [RHEA:21256]
Step 7 of 7: chorismate synthase (EC 4.2.3.5). Genes: aroC (G5C51_03955, A0A6G4TU36)
  5-O-(1-carboxyvinyl)-3-phosphoshikimate = chorismate + phosphate [RHEA:21020]

Pathway: chorismate biosynthesis (metabolic intermediate biosynthesis) in Streptomyces coryli.
